Organism: Chryseobacterium aquifrigidense. Proteins placed by automatic annotation (unreviewed entries).

Sub-pathway: (R)-pantoate from 3-methyl-2-oxobutanoate
Step 1 of 2: 3-methyl-2-oxobutanoate hydroxymethyltransferase (EC 2.1.2.11). Genes: panB (FB551_4393, A0A543E4J0)
  (6R)-5,10-methylene-5,6,7,8-tetrahydrofolate + 3-methyl-2-oxobutanoate + H2O = 2-dehydropantoate + (6S)-5,6,7,8-tetrahydrofolate [RHEA:11824]
Step 2 of 2: 2-dehydropantoate 2-reductase (EC 1.1.1.169). Genes: FB551_0655 (A0A543EHB6), FB551_0759 (A0A543EHL0)
  (R)-pantoate + NADP(+) = 2-dehydropantoate + NADPH + H(+) [RHEA:16233]

Sub-pathway: beta-alanine from L-aspartate
Step 1 of 1: aspartate 1-decarboxylase (EC 4.1.1.11). Genes: panD (FB551_2659, A0A543EMX0)
  L-aspartate + H(+) = beta-alanine + CO2 [RHEA:19497]

Sub-pathway: (R)-pantothenate from (R)-pantoate and beta-alanine
Step 1 of 1: pantoate--beta-alanine ligase (AMP-forming) (EC 6.3.2.1). Genes: panC (FB551_4037, A0A543E9I8)
  (R)-pantoate + beta-alanine + ATP = (R)-pantothenate + AMP + diphosphate + H(+) [RHEA:10912]

Pathway: (R)-pantothenate biosynthesis (cofactor biosynthesis) in Chryseobacterium aquifrigidense.
